evm.TU.supercontig_144.7 targets
Carica papaya, PlantRegMap

Method: promoter scan with the factor's binding motif, no further support

Genes with the motif in their promoter (272):
evm.TU.contig_31532, evm.TU.contig_32331, evm.TU.contig_32708, evm.TU.contig_34259, evm.TU.contig_35436, evm.TU.contig_36025, evm.TU.contig_36210, evm.TU.contig_37047, evm.TU.contig_37155, evm.TU.contig_37389, evm.TU.contig_38098, evm.TU.contig_38329, evm.TU.contig_38429, evm.TU.contig_38870, evm.TU.contig_39412, evm.TU.contig_40106, evm.TU.contig_40799, evm.TU.contig_44844, evm.TU.contig_46502, evm.TU.contig_46608, evm.TU.supercontig_0.167, evm.TU.supercontig_1.10, evm.TU.supercontig_1.151, evm.TU.supercontig_1.313, evm.TU.supercontig_1.384,
evm.TU.supercontig_1.386, evm.TU.supercontig_1.53, evm.TU.supercontig_10.256, evm.TU.supercontig_10.89, evm.TU.supercontig_101.13, evm.TU.supercontig_106.57, evm.TU.supercontig_106.67, evm.TU.supercontig_107.9, evm.TU.supercontig_1074.1, evm.TU.supercontig_1092.3, evm.TU.supercontig_11.165, evm.TU.supercontig_11.22, evm.TU.supercontig_11.86, evm.TU.supercontig_1108.3, evm.TU.supercontig_111.13, evm.TU.supercontig_111.16, evm.TU.supercontig_111.45, evm.TU.supercontig_1119.1, evm.TU.supercontig_112.6, evm.TU.supercontig_1128.2, evm.TU.supercontig_113.2, evm.TU.supercontig_113.21, evm.TU.supercontig_115.54, evm.TU.supercontig_115.62, evm.TU.supercontig_118.4,
evm.TU.supercontig_118.41, evm.TU.supercontig_119.8, evm.TU.supercontig_12.136, evm.TU.supercontig_12.307, evm.TU.supercontig_12.41, evm.TU.supercontig_120.15, evm.TU.supercontig_123.16, evm.TU.supercontig_123.31, evm.TU.supercontig_124.27, evm.TU.supercontig_124.28, evm.TU.supercontig_128.31, evm.TU.supercontig_129.24, evm.TU.supercontig_13.242, evm.TU.supercontig_13.277, evm.TU.supercontig_13.289, evm.TU.supercontig_13.305, evm.TU.supercontig_130.27, evm.TU.supercontig_131.62, evm.TU.supercontig_135.11, evm.TU.supercontig_1374.1, evm.TU.supercontig_138.53, evm.TU.supercontig_139.42, evm.TU.supercontig_139.67, evm.TU.supercontig_139.68, evm.TU.supercontig_1399.1,
evm.TU.supercontig_140.27, evm.TU.supercontig_142.8, evm.TU.supercontig_144.3, evm.TU.supercontig_15.73, evm.TU.supercontig_15.76, evm.TU.supercontig_1512.2, evm.TU.supercontig_156.16, evm.TU.supercontig_16.191, evm.TU.supercontig_16.45, evm.TU.supercontig_16.73, evm.TU.supercontig_164.8, evm.TU.supercontig_168.11, evm.TU.supercontig_17.13, evm.TU.supercontig_17.159, evm.TU.supercontig_17.178, evm.TU.supercontig_17.187, evm.TU.supercontig_171.25, evm.TU.supercontig_18.98, evm.TU.supercontig_182.12, evm.TU.supercontig_184.1, evm.TU.supercontig_189.6, evm.TU.supercontig_19.106, evm.TU.supercontig_19.267, evm.TU.supercontig_19.45, evm.TU.supercontig_191.15,
evm.TU.supercontig_195.25, evm.TU.supercontig_1950.3, evm.TU.supercontig_196.12, evm.TU.supercontig_1974.1, evm.TU.supercontig_198.8, evm.TU.supercontig_2.34, evm.TU.supercontig_2.388, evm.TU.supercontig_20.198, evm.TU.supercontig_20.2, evm.TU.supercontig_20.201, evm.TU.supercontig_20.73, evm.TU.supercontig_21.15, evm.TU.supercontig_21.227, evm.TU.supercontig_21.23, evm.TU.supercontig_217.6, evm.TU.supercontig_22.76, evm.TU.supercontig_226.1, evm.TU.supercontig_23.73, evm.TU.supercontig_233.8, evm.TU.supercontig_235.17, evm.TU.supercontig_2373.2, evm.TU.supercontig_2373.3, evm.TU.supercontig_239.7, evm.TU.supercontig_24.33, evm.TU.supercontig_24.34,
evm.TU.supercontig_24.93, evm.TU.supercontig_2423.2, evm.TU.supercontig_250.3, evm.TU.supercontig_2579.1, evm.TU.supercontig_26.150, evm.TU.supercontig_26.165, evm.TU.supercontig_26.281, evm.TU.supercontig_260.1, evm.TU.supercontig_264.11, evm.TU.supercontig_2658.3, evm.TU.supercontig_27.113, evm.TU.supercontig_27.131, evm.TU.supercontig_27.137, evm.TU.supercontig_27.95, evm.TU.supercontig_28.37, evm.TU.supercontig_280.8, evm.TU.supercontig_29.6, evm.TU.supercontig_3.319, evm.TU.supercontig_3.359, evm.TU.supercontig_3.375, evm.TU.supercontig_3.505, evm.TU.supercontig_3.52, evm.TU.supercontig_3.65, evm.TU.supercontig_30.158, evm.TU.supercontig_31.45,
evm.TU.supercontig_31.5, evm.TU.supercontig_311.8, evm.TU.supercontig_32.45, evm.TU.supercontig_32.51, evm.TU.supercontig_33.113, evm.TU.supercontig_33.159, evm.TU.supercontig_34.144, evm.TU.supercontig_34.184, evm.TU.supercontig_34.2, evm.TU.supercontig_347.13, evm.TU.supercontig_347.3, evm.TU.supercontig_347.4, evm.TU.supercontig_347.9, evm.TU.supercontig_35.19, evm.TU.supercontig_36.138, evm.TU.supercontig_37.160, evm.TU.supercontig_37.209, evm.TU.supercontig_38.63, evm.TU.supercontig_38.84, evm.TU.supercontig_39.3, evm.TU.supercontig_39.33, evm.TU.supercontig_39.70, evm.TU.supercontig_397.7, evm.TU.supercontig_4.86, evm.TU.supercontig_40.5,
evm.TU.supercontig_40.96, evm.TU.supercontig_41.34, evm.TU.supercontig_42.56, evm.TU.supercontig_42.60, evm.TU.supercontig_42.70, evm.TU.supercontig_43.148, evm.TU.supercontig_43.5, evm.TU.supercontig_43.54, evm.TU.supercontig_439.3, evm.TU.supercontig_45.53, evm.TU.supercontig_46.31, evm.TU.supercontig_47.39, evm.TU.supercontig_48.132, evm.TU.supercontig_48.49, evm.TU.supercontig_48.73, evm.TU.supercontig_5.49, evm.TU.supercontig_50.78, evm.TU.supercontig_504.1, evm.TU.supercontig_51.37, evm.TU.supercontig_52.134, evm.TU.supercontig_52.21, evm.TU.supercontig_53.102, evm.TU.supercontig_53.22, evm.TU.supercontig_53.46, evm.TU.supercontig_53.72,
evm.TU.supercontig_54.78, evm.TU.supercontig_54.80, evm.TU.supercontig_56.24, evm.TU.supercontig_56.32, evm.TU.supercontig_59.10, evm.TU.supercontig_6.106, evm.TU.supercontig_6.26, evm.TU.supercontig_6.260, evm.TU.supercontig_6.281, evm.TU.supercontig_61.9, evm.TU.supercontig_62.20, evm.TU.supercontig_63.2, evm.TU.supercontig_63.27, evm.TU.supercontig_64.139, evm.TU.supercontig_64.45, evm.TU.supercontig_64.86, evm.TU.supercontig_65.106, evm.TU.supercontig_65.5, evm.TU.supercontig_66.2, evm.TU.supercontig_7.168, evm.TU.supercontig_7.171, evm.TU.supercontig_7.186, evm.TU.supercontig_7.34, evm.TU.supercontig_7.9, evm.TU.supercontig_70.19,
evm.TU.supercontig_70.87, evm.TU.supercontig_71.71, evm.TU.supercontig_73.73, evm.TU.supercontig_74.43, evm.TU.supercontig_74.85, evm.TU.supercontig_76.22, evm.TU.supercontig_761.1, evm.TU.supercontig_77.28, evm.TU.supercontig_78.5, evm.TU.supercontig_8.26, evm.TU.supercontig_8.271, evm.TU.supercontig_8.43, evm.TU.supercontig_80.49, evm.TU.supercontig_80.7, evm.TU.supercontig_80.8, evm.TU.supercontig_81.69, evm.TU.supercontig_84.69, evm.TU.supercontig_86.44, evm.TU.supercontig_87.42, evm.TU.supercontig_87.85, evm.TU.supercontig_87.86, evm.TU.supercontig_89.71, evm.TU.supercontig_89.9, evm.TU.supercontig_9.252, evm.TU.supercontig_9.4,
evm.TU.supercontig_91.80, evm.TU.supercontig_92.23, evm.TU.supercontig_94.26, evm.TU.supercontig_94.61, evm.TU.supercontig_96.65, evm.TU.supercontig_97.104, gevm.TU.contig_23646.4, gevm.TU.contig_24748.3, gevm.TU.contig_26687.1, gevm.TU.contig_27553.5, gevm.TU.contig_27631.1, gevm.TU.contig_28241.3, gevm.TU.contig_28389.2, gevm.TU.contig_28770.2, gevm.TU.contig_29408.2, gevm.TU.contig_30005.1, gevm.TU.contig_31068.2, gevm.TU.contig_31285.2, gevm.TU.contig_31965.2, gevm.TU.contig_34774.1, gevm.TU.contig_35176.1, gevm.TU.contig_47064.2
